Gtf2b
Organism: Mus musculus (translated from human by orthology)
Modification: acetylation
Protein name: Transcription initiation factor IIB

Substrates and sites (the sources may list a subunit or partner of the modifying enzyme):
1. Gtf2b: Lys238 [HPRD; PMID 12931194]